Heme biosynthesis in Sodalis glossinidius morsitans

Genome GCF_000010085.1 (Gammaproteobacteria); 12 of 14 orthologous groups present.

- GlnS, Glutamyl-tRNA synthetase (COG0008; EC 6.1.1.17): SGP1_RS07430 (WP_011410697.1, 556 aa), SGP1_RS15195 (WP_011411501.1, 473 aa)
  tRNA(Glu) + L-glutamate + ATP = L-glutamyl-tRNA(Glu) + AMP + diphosphate
- HemA, Glutamyl-tRNA reductase (COG0373; EC 1.2.1.70): SGP1_RS17105 (WP_011411821.1, 420 aa)
  (S)-4-amino-5-oxopentanoate + tRNA(Glu) + NADP(+) = L-glutamyl-tRNA(Glu) + NADPH + H(+)
- HemL, Glutamate-1-semialdehyde aminotransferase (COG0001; EC 5.4.3.8): SGP1_RS04460 (WP_011410473.1, 426 aa)
  (S)-4-amino-5-oxopentanoate = 5-aminolevulinate
- HemB, Delta-aminolevulinic acid dehydratase (porphobilinogen synthase) (COG0113; EC 4.2.1.24): SGP1_RS13660 (WP_011411349.1, 324 aa)
  2 5-aminolevulinate = porphobilinogen + 2 H2O + H(+)
- HemC, Porphobilinogen deaminase (COG0181; EC 2.5.1.61): SGP1_RS21535 (WP_041867717.1, 313 aa)
  4 porphobilinogen + H2O = hydroxymethylbilane + 4 NH4(+)
- HemD, Uroporphyrinogen-III synthase (COG1587; EC 4.2.1.75): SGP1_RS21540 (WP_011412173.1, 246 aa)
  hydroxymethylbilane = uroporphyrinogen III + H2O
- HemE, Uroporphyrinogen-III decarboxylase (COG0407; EC 4.1.1.37): SGP1_RS01165 (WP_011410002.1, 354 aa)
  uroporphyrinogen III + 4 H(+) = coproporphyrinogen III + 4 CO2
- HemF, Coproporphyrinogen III oxidase, oxygen-dependent (COG0408; EC 1.3.3.3): SGP1_RS15570 (WP_011411536.1, 304 aa)
  coproporphyrinogen III + O2 + 2 H(+) = protoporphyrinogen IX + 2 CO2 + 2 H2O
- HemN, Coproporphyrinogen III oxidase, SAM-dependent (COG0635; EC 1.3.98.3): SGP1_RS18570 (WP_011411762.1, 376 aa)
  coproporphyrinogen III + 2 S-adenosyl-L-methionine = protoporphyrinogen IX + 2 5'-deoxyadenosine + 2 L-methionine + 2 CO2
- FldA, Protoporphyrinogen IX dehydrogenase (menaquionone) (COG0716; EC 1.3.5.3): SGP1_RS07445 (WP_011410699.1, 171 aa), SGP1_RS17865 (WP_011411679.1, 148 aa), SGP1_RS18330 (WP_011411724.1, 172 aa), SGP1_RS21835 (WP_011412210.1, 149 aa)
  protoporphyrinogen IX + 3 a quinone = protoporphyrin IX + 3 a quinol
- HemH, Protoheme ferro-lyase (ferrochelatase) (COG0276; EC 4.99.1.1): SGP1_RS05900 (WP_011410557.1, 335 aa)
- CysG2, Siroheme synthase (precorrin-2 oxidase/ferrochelatase domain) (COG1648; EC 1.3.1.76): SGP1_RS04620 (WP_011410493.1, 471 aa)
  precorrin-2 + NAD(+) = sirohydrochlorin + NADH + 2 H(+)
Not found in this genome: HemY (COG1232), HemJ (COG1981)
